L-lysine biosynthesis via DAP pathway in Chryseobacterium carnipullorum

Class: Amino-acid biosynthesis. Proteins placed by automatic annotation (unreviewed entries).

Sub-pathway: (S)-tetrahydrodipicolinate from L-aspartate
Step 1 of 4: homoserine dehydrogenase (EC 1.1.1.3). Genes: EG346_03520 (A0A376EKB1)
  L-homoserine + NADP(+) = L-aspartate 4-semialdehyde + NADPH + H(+) [RHEA:15761]
  L-homoserine + NAD(+) = L-aspartate 4-semialdehyde + NADH + H(+) [RHEA:15757]
Step 1 of 4: aspartate kinase (EC 2.7.2.4). Genes: EG346_13265 (A0A376DRR9)
  L-aspartate + ATP = 4-phospho-L-aspartate + ADP [RHEA:23776]
Step 1 of 4: aspartate kinase (EC 2.7.2.4); homoserine dehydrogenase (EC 1.1.1.3). Genes: EG346_10680 (A0A3G6M1I1)
  L-aspartate + ATP = 4-phospho-L-aspartate + ADP [RHEA:23776]
  L-homoserine + NAD(+) = L-aspartate 4-semialdehyde + NADH + H(+) [RHEA:15757]
  L-homoserine + NADP(+) = L-aspartate 4-semialdehyde + NADPH + H(+) [RHEA:15761]
Step 2 of 4: aspartate-semialdehyde dehydrogenase (EC 1.2.1.11). Genes: asd (EG346_04775, A0A1M7CH56)
  L-aspartate 4-semialdehyde + phosphate + NADP(+) = 4-phospho-L-aspartate + NADPH + H(+) [RHEA:24284]
Step 3 of 4: 4-hydroxy-tetrahydrodipicolinate synthase (EC 4.3.3.7). Genes: dapA (EG346_01480, A0A1M7E262)
  L-aspartate 4-semialdehyde + pyruvate = (2S,4S)-4-hydroxy-2,3,4,5-tetrahydrodipicolinate + H2O + H(+) [RHEA:34171]
Step 4 of 4: 4-hydroxy-tetrahydrodipicolinate reductase (EC 1.17.1.8). Genes: dapB (EG346_00140, A0A1M7LM93)
  (S)-2,3,4,5-tetrahydrodipicolinate + NADP(+) + H2O = (2S,4S)-4-hydroxy-2,3,4,5-tetrahydrodipicolinate + NADPH + H(+) [RHEA:35331]
  (S)-2,3,4,5-tetrahydrodipicolinate + NAD(+) + H2O = (2S,4S)-4-hydroxy-2,3,4,5-tetrahydrodipicolinate + NADH + H(+) [RHEA:35323]

Sub-pathway: DL-2,6-diaminopimelate from LL-2,6-diaminopimelate
Step 1 of 1: diaminopimelate epimerase (EC 5.1.1.7). Genes: dapF (EG346_22345, A0A1M7JEU0)
  (2S,6S)-2,6-diaminopimelate = meso-2,6-diaminopimelate [RHEA:15393]

Sub-pathway: L-lysine from DL-2,6-diaminopimelate
Step 1 of 1: diaminopimelate decarboxylase (EC 4.1.1.20). Genes: lysA (EG346_07435, A0A3G6LXS6)
  meso-2,6-diaminopimelate + H(+) = L-lysine + CO2 [RHEA:15101]
